geranyl diphosphate biosynthesis

Organism: Streptococcus thermophilus CBC-S77
Source: Streptococcus_thermophilus_CBC_S77_PGDB PathoLogic 1.0 (computationally predicted pathway/genome database)

Steps:
1. prenyl diphosphate + 3-methylbut-3-en-1-yl diphosphate => geranyl diphosphate + diphosphate (EC 2.5.1.1; GPPSYN-RXN)
   enzyme: Farnesyl diphosphate synthase, encoded by NDNNOAAD_01464

Genes (1): NDNNOAAD_01464

Identifier: PWY-5122
Synonyms: GPP biosynthesis
Pathway class: All-trans Polyprenyl Biosynthesis
Evidence: computational
